S-adenosyl-L-methionine biosynthesis in Limnobaculum parvum

Class: Amino-acid biosynthesis. Proteins placed by automatic annotation (unreviewed entries).

Sub-pathway: S-adenosyl-L-methionine from L-methionine
Step 1 of 1: methionine adenosyltransferase (EC 2.5.1.6). Genes: metK (HYN51_12785, A0A2Y9U011)
  L-methionine + ATP + H2O = S-adenosyl-L-methionine + phosphate + diphosphate [RHEA:21080]
